Glycosylation and related congenital defects
Rattus norvegicus pathway, WikiPathways WP4521
This pathway was inferred from Homo sapiens pathway WP4521.gpml (WP4521_r136640) with a 100.0% conversion rate.
Classified as: disease pathway; N-acetylglucosamine, N-acetylmannosamine and N-acetylneuraminic acid dissimilation pathway; autosomal recessive disease; congenital disorder of glycosylation; inherited metabolic disorder; altered carbohydrate metabolic pathway

Glycosylation is the most common postranslational modification. Defects in this pathway lead to autosomal recessive disorders, called congenital disorders of glycosylation (CDG). Up to date about 50 CDGs have been identified and more are expected to be discovered. This category of metabolic disorders can be divided into four basic groups depending on where the glycosylation process occurs on the molecule. The depicts pathway depicts the group of N-glycosylation. Generally, N-glycosylation processes spread over three cellular compartments - cytosol, endoplasmic reticulum and Golgi apparatus. The associated mortality rate  in combination with the limited treatment options for CDG, points out the relevance for further investigations of this pathway. Disorders resulting from an enzyme defect are highlighted in pink. This pathway was inspired by Chapter 30 of the book of Blau (ISBN 3642403360 (978-3642403361)).

Steps of the pathway:
- Mevalonate is converted to Polyprenol (Rhea 54384)
- Polyprenol is converted to Dolichol (catalysed by Srd5a3; linked disease: Steroid 5 alpha-reductase 2 deficiency; Rhea 34281)
- Dolichol is converted to Dolichol phosphate (catalysed by Dolk; linked disease: Dolichol kinase deficiency - CDG - Im; Rhea 13134)
- Dolichol phosphate is converted to Dolichol-PP
- Dolichol-PP is converted to GlcNAc-PP-Dol (catalysed by Dpagt1; linked disease: UDP-GlcNac:Dol-P-GlcNac- P-transferase deficiency - Ij; Rhea 13290; PMID 29459785)
- GlcNAc-PP-Dol is converted to GlcNAc2-PP-Dol (catalysed by Dpagt1; linked disease: UDP-GlcNac:Dol-P-GlcNac- P-transferase deficiency - Ij; Rhea 23381; Added same Rhea ID as for reaction catalyzed through ALG13, however, DPAGT1 is not linked to this interaction in Rhea or UniProt.)
- GlcNAc-PP-Dol is converted to GlcNAc2-PP-Dol (catalysed by Alg13; Rhea 23381)
- GlcNAc2-PP-Dol is converted to ManGlcNAc2-PP-Dol (catalysed by Alg1; linked disease: Mannosyltransferase- 1-deficiency-CDG-Ik; Rhea 13866)
- ManGlcNAc2-PP-Dol is converted to Man2GIcNAc2PP-Dol (catalysed by Alg2; linked disease: Mannosyltransferase- 2-deficiency-CDG-Ii; Rhea 29516)
- Man2GIcNAc2PP-Dol is converted to Man3GIcNAc2-PP-Dol
- Man3GIcNAc2-PP-Dol is converted to Man4GIcNAc2-PP-Dol (catalysed by ALG11; linked disease: Mannosyltransferase4- 5-deficiency (ALG11-CDG-Ip); Rhea 29524)
- Man4GIcNAc2-PP-Dol is converted to Man5GIcNAc2-PP-Dol (catalysed by ALG11; linked disease: Mannosyltransferase4- 5-deficiency (ALG11-CDG-Ip); Rhea 29524)
- Man5GIcNAc2-PP-Dol + dolichyl beta-D-mannosyl phosphate is converted to Man5-GlcNac2-PP-Dol + dolichyl phosphate (catalysed by Alg3; linked disease: Mannosyltransferase6 deficiency (CDG-Ic); Rhea 29528)
- Man5-GlcNac2-PP-Dol + Dol-P-Man leads to Man6-GlcNac2-PP-Dol (catalysed by Mpdu1; linked disease: Dol-P-Man utilization 1 deficiency (CDG-1f); dashed line)
- Man6-GlcNac2-PP-Dol is converted to Man7-GlcNac2-PP-Dol (catalysed by Alg9; linked disease: Mannosyltransferase 7-9 deficiency (CDG-II); PMID 15987956)
- Man7-GlcNac2-PP-Dol is converted to Man8-GlcNac2-PP-Dol (catalysed by Alg12; linked disease: Mannosyltransferase-8- deficiency-CDG-Ig (CDG-1g); Rhea 29536)
- Man8-GlcNac2-PP-Dol + dolichyl beta-D-mannosyl phosphate is converted to Man9-GlcNac2-PP-Dol + dolichyl phosphate (catalysed by Alg9; linked disease: Mannosyltransferase 7-9 deficiency (CDG-II); Rhea 29540; PMID 15987956)
- Man9-GlcNac2-PP-Dol is converted to GlcMan9-GlcNac2-PP-Dol (catalysed by Alg6; linked disease: Glucosyltransferase-1- deficiency-CDG-Ic (CDG1c); Rhea 30636)
- GlcMan9-GlcNac2-PP-Dol is converted to Glc2Man9-GlcNac2-PP-Dol (catalysed by Alg8; linked disease: Glucosyltransferase 2 deficiency (CDG-Ih); Rhea 31308)
- Glc2Man9-GlcNac2-PP-Dol is converted to Glc3Man9-GlcNac2-PP-Dol (catalysed by Alg8; linked disease: Glucosyltransferase 2 deficiency (CDG-Ih))
- Glc3Man9-GlcNac2-PP-Dol leads to Glc3Man9-GlcNac2-Prot (catalysed by Tusc3, Magt1; linked disease: Oligosaccharyl-transferase -subunit-tusc-3-deficiency, Magnesium transporter 1 deficiency (MAGT1-CDG); dashed line; PMID 24685145, 12887896)
- Glc3Man9-GlcNac2-Prot is converted to Glc2Man9-GlcNac2-Prot + beta-D-glucose (catalysed by Mogs; linked disease: Glucosidase-1- deficiency- CDG-IIb (CDG-2b); Rhea 55989; PMID 10788335)
- Glc2Man9-GlcNac2-Prot leads to Man3-GlcNac3-Prot (dashed line)
- Man3-GlcNac3-Prot + UDP-N-acetyl alpha-D-glucosamine is converted to Man3-GlcNac4-Prot + UDP (catalysed by Mgat2; linked disease: N-acetylglucosaminyltransferase 2 deficiency (CDG-IIa); Rhea 12942; PMID 6366476, 7635144, 29666272)
- Man3-GlcNac3-Prot leads to SiaGalMan3-GlcNac3-Prot (dashed line)
- Man3-GlcNac4-Prot is converted to Gal2Man3-GlcNac4-Prot (catalysed by B4galt1; linked disease: Beta-1,4-galactosyltransferase- 1-deficiency-CDG-IId (CDG-2d); PMID 11901181)
- Gal2Man3-GlcNac4-Prot is converted to Sia2Gal2Man3-GlcNac4-Prot
- Alg14 modifies Alg13 (ALG14 may anchor ALG13 to the ER; PMID 16100110)
- Magt1 leads to Magnesium transporter 1 deficiency (MAGT1-CDG) (dashed line; PMID 23871722)
- Fructose 6-phosphate is converted to Mannose 6-phosphate (catalysed by Mpi; linked disease: Phosphomannose-isomerase- deficiency- CDG-Ib (CDG-1b); Rhea 12358)
- Mannose 6-phosphate is converted to Mannose 1-phosphate (catalysed by Pmm2; linked disease: Phosphomannomutase-2- deficiency- CDG-Ia (CDG-1a); Rhea 11142; PMID 11058895, 10527672, 17166182)
- Mannose 1-phosphate is converted to GDP-mannose (catalysed by Gmppb; Rhea 15230)
- GDP-mannose + Dolichyl phosphate is converted to Dol-P-Man + GDP (catalysed by Dpm1; linked disease: GDP-Man:Dol-P mannosyltransferase subunit 1 deficiency-CDG Ie (CDG-1e); dashed line; Rhea 21185)
- DPM2 stimulates Dpm1 (PMID 10835346)
- DPM2 binds Dpm3 (PMID 10835346)

Gene products (25): Dolk, Alg13, Dpagt1, Gmppb, B4galt1, Dpm2, Mgat2, Mogs, Tusc3, Magt1, Alg8, Alg6, Alg9, Alg12, Mpdu1, Alg3, Mpi, Pmm2, Dpm1, Dpm3, Srd5a3, Alg1, ALG11, Alg2, Alg14

Small molecules: dolichyl phosphate (CHEBI:57683), UDP (CHEBI:58223), beta-D-glucose (CHEBI:15903), UDP-N-acetyl alpha-D-glucosamine (CHEBI:57705), GlcNAc-PP-Dol (CHEBI:58427), dolichyl beta-D-mannosyl phosphate (CHEBI:58211), Dolichyl phosphate (CHEBI:57683), GDP (CHEBI:58189), Man5-GlcNac2-PP-Dol (CHEBI:132516), Man8-GlcNac2-PP-Dol (CHEBI:132519), Man7-GlcNac2-PP-Dol (CHEBI:132517), Man6-GlcNac2-PP-Dol, Man9-GlcNac2-PP-Dol (CHEBI:132520), Glc3Man9-GlcNac2-PP-Dol, Glc2Man9-GlcNac2-PP-Dol (CHEBI:132522), GlcMan9-GlcNac2-PP-Dol (CHEBI:132521), Glc2Man9-GlcNac2-Prot (CHEBI:59082), Glc3Man9-GlcNac2-Prot (CHEBI:132537), Man3-GlcNac4-Prot (CHEBI:60615), Man3-GlcNac3-Prot (CHEBI:60615), Sia2Gal2Man3-GlcNac4-Prot, Gal2Man3-GlcNac4-Prot, SiaGalMan3-GlcNac3-Prot, GDP-mannose (CHEBI:57527), Dol-P-Man (CHEBI:58211), Mannose 6-phosphate (CHEBI:58735), Mannose 1-phosphate (CHEBI:58409), Fructose 6-phosphate (CHEBI:61527), Man5GIcNAc2-PP-Dol (CHEBI:132515), Dolichol phosphate (CHEBI:57683), Dolichol-PP (CHEBI:15750), Man3GIcNAc2-PP-Dol (CHEBI:132511), Man4GIcNAc2-PP-Dol, Dolichol (CHEBI:16091), Polyprenol (CHEBI:67132), Man2GIcNAc2PP-Dol (CHEBI:132510), Mevalonate (CHEBI:17710), ManGlcNAc2-PP-Dol (CHEBI:58472), GlcNAc2-PP-Dol (CHEBI:57269)

Diagram labels: Golgi apparatus; Endoplasmic reticulum; Pathological role of MAGT1 related to mental retardation is questionable.
Notes on components:
- Dolk: Dolichol kinase, Book label: 30.38
- Alg13: Labelled in UniProt as Putative bifunctional UDP-N-acetylglucosamine transferase and deubiquitinase ALG13.
- Alg13: Found manually through RHEA identifier. This enzyme was not indicated in the Blau Book, but it catalyzes this exact reaction.
- Dpagt1: In UniProt described as UDP-N-acetylglucosamine--dolichyl-phosphate N-acetylglucosaminephosphotransferase.
- Dpagt1: Found manually through RHEA identifier reaction. Not indicated in the Blau Book Chapter 30.
- GlcNAc-PP-Dol: In RHEA: N-acetyl-α-D-glucosaminyl-diphosphodolichol
- Gmppb: AKA mannose-1-phosphate guanylyltransferase [https://en.wikipedia.org/wiki/Mannose-1-phosphate_guanylyltransferase]
- B4galt1: AKA B4GALT1; beta-1,4-galactosyltransferase 1; book label: 30.34
- Mgat2: AKA MGAT2; N-acetylglucosaminyltransferase 2; book label: 30.13
- Mgat2: Function"Plays an essential role in protein N-glycosylation. Catalyzes the transfer of N-acetylglucosamine (GlcNAc) onto the free terminal mannose moiety in the core structure of the nascent N-linked glycan chain, giving rise to the second branch in complex glycans." [https://www.uniprot.org/uniprot/Q10469]
- Mogs: AKA GCS1; Glucosidase 1; book label: 30.14
- Mogs: Function:"Cleaves the distal alpha 1,2-linked glucose residue from the Glc3Man9GlcNAc2 oligosaccharide precursor in a highly specific manner." [https://www.uniprot.org/uniprot/Q13724]
- Tusc3: AKA TUSC3; oligosaccharyltransferase subunit tusc 3; book label: 30.15
- Magt1: Aka MAGT1; magnesium transporter 1
- Alg8: AKA ALG8; Glucosyltransferase 2; book label: 30.6
- Alg6: Aka ALG6; glucosyltransferase 1; book label: 30.3
- Alg9: book label: 30.10
- Alg12: AKA ALG12, Mannosyltransferase 8; book label: 30.5
- Alg9: Aka ;mannosyltransferase 7-9; Book label: 30.10
- Mpdu1: AKA MPDU1; Dol-P-Man utilization 1; Book label: 30.33
- Alg3: AKA ALG3, mannosyltransferase 6; Book label: 30.4
- Alg3: Function:"Adds the first Dol-P-Man derived mannose in an alpha-1,3 linkage to Man5GlcNAc2-PP-Dol" [https://www.uniprot.org/uniprot/Q92685]
- Mpi: AKA MPI, phosphomannose isomerase; Book label: 30.2
- Pmm2: AKA PMM, phosphomannomutase 2; book label: 30.1
- Dpm1: AKA DPM1, GDP-Man:Dol-P mannosyltransferase subunit 1; book label: 30.31
- Dpm3: AKA DPM3, GDP-Man:Dol-P mannosyltransferase 3; book label: 30.32
- Dpm3: "Stabilizer subunit of the dolichol-phosphate mannose (DPM) synthase complex; tethers catalytic subunit DPM1 to the ER" [https://www.uniprot.org/uniprot/Q9P2X0]
- Dolichol phosphate: In RHEA stated as dolichyl phosphate, and in this reaction it results in a -2 charge.
- Dolichol-PP: In CheBi known as Dolichol diphosphate
- Srd5a3: Known as polyprenol reductase, which catalyzes reduction of the alpha-isoprene subunit of polyprenol. But also known to have steroid dehydrogenase activity. Book label:30.39
- Alg1: Chitobiosyldiphosphodolichol beta-mannosyltransferase mediates the hexosyl group transfer.
- Alg1: In Blau Book known as Mannosyltransferase 1, label: 30.9
- Dpagt1: Also known as UDP-N-acetylglucosamine-dolichyl-phosphate N-acetylglucosaminephosphotransferase, which transfers the hexosyl group. Book label: 30.8
- ALG11: GDP-Man:Man(3)GlcNAc(2)-PP- Dol alpha-1,2-mannosyltransferase; Book label: 30.11
- Dolichol: Full name in RHEA: di-trans,poly-cis-dolichol
- Polyprenol: In RHEA and UniProt known as di-trans,cis-polyprenol.
- Alg2: Alpha-1,3/1,6- mannosyltransferase ALG2; Book label: 30.7
- GlcNAc2-PP-Dol: Aka N-acetylglucosamine
Literature for components:
- DPM2: PMID 10944123, 10835346
- Tusc3: PMID 18452889
- Mpi: PMID 10980531
- Dpm3: PMID 10835346
- Srd5a3: PMID 20637498, 17986282, 10898110
- ALG11: PMID 20080937, 16878994
- Dolichol: PMID 15741281, 25270028
- Polyprenol: PMID 29297247
- Mevalonate: PMID 5288798
- Alg2: PMID 12684507
- Alg14: PMID 29874875
References:
- Stagljar I et al. (1994) New phenotype of mutations deficient in glucosylation of the lipid-linked oligosaccharide: cloning of the ALG8 locus. Proc Natl Acad Sci U S A. PMID 8016100
- Piton A et al. (2013) XLID-causing mutations and associated genes challenged in light of data from large-scale human exome sequencing. Am J Hum Genet. PMID 23871722
- Schachter H et al. (1983) Glycosyltransferases involved in elongation of N-glycosidically linked oligosaccharides of the complex or N-acetyllactosamine type. Methods Enzymol. PMID 6366476
- O'Reilly MK et al. (2006) In vitro evidence for the dual function of Alg2 and Alg11: essential mannosyltransferases in N-linked glycoprotein biosynthesis. Biochemistry. PMID 16878994
- Grubenmann CE et al. (2002) ALG12 mannosyltransferase defect in congenital disorder of glycosylation type lg. Hum Mol Genet. PMID 12217961
- Yoo J et al. (2018) GlcNAc-1-P-transferase-tunicamycin complex structure reveals basis for inhibition of N-glycosylation. Nat Struct Mol Biol. PMID 29459785
- Mohorko E et al. (2014) Structural basis of substrate specificity of human oligosaccharyl transferase subunit N33/Tusc3 and its role in regulating protein N-glycosylation. Structure. PMID 24685145
- Matthijs G et al. (2000) Mutations in PMM2 that cause congenital disorders of glycosylation, type Ia (CDG-Ia). Hum Mutat. PMID 11058895
- Parentini I et al. (2005) Accumulation of dolichol in older tissues satisfies the proposed criteria to be qualified a biomarker of aging. J Gerontol A Biol Sci Med Sci. PMID 15741281
- Niehues R et al. (1998) Carbohydrate-deficient glycoprotein syndrome type Ib. Phosphomannose isomerase deficiency and mannose therapy. J Clin Invest. PMID 9525984
- Watanabe R et al. (2000) Initial enzyme for glycosylphosphatidylinositol biosynthesis requires PIG-P and is regulated by DPM2. EMBO J. PMID 10944123
- Frank CG et al. . PMID 15148656
- Schollen E et al. (2000) Genomic organization of the human phosphomannose isomerase (MPI) gene and mutation analysis in patients with congenital disorders of glycosylation type Ib (CDG-Ib). Hum Mutat. PMID 10980531
- Kelleher DJ et al. (2003) Oligosaccharyltransferase isoforms that contain different catalytic STT3 subunits have distinct enzymatic properties. Mol Cell. PMID 12887896
- Buczkowska A et al. (2015) Genetic defects in dolichol metabolism. J Inherit Metab Dis. PMID 25270028
- Kranz C et al. (2007) A defect in dolichol phosphate biosynthesis causes a new inherited disorder with death in early infancy. Am J Hum Genet. PMID 17273964
- Sagami H et al. (2018) The history and recent advances in research of polyprenol and its derivatives. Biosci Biotechnol Biochem. PMID 29297247
- Kadirvelraj R et al. (2018) HumanN-acetylglucosaminyltransferase II substrate recognition uses a modular architecture that includes a convergent exosite. Proc Natl Acad Sci U S A. PMID 29666272
- Matthijs G et al. (1999) Phosphomannomutase deficiency: the molecular basis of the classical Jaeken syndrome (CDGS type Ia). Mol Genet Metab. PMID 10527672
- Rodríguez Cruz PM et al. (2018) The Neuromuscular Junction and Wide Heterogeneity of Congenital Myasthenic Syndromes. Int J Mol Sci. PMID 29874875
- Gao XD et al. (2005) Alg14 recruits Alg13 to the cytoplasmic face of the endoplasmic reticulum to form a novel bipartite UDP-N-acetylglucosamine transferase required for the second step of N-linked glycosylation. J Biol Chem. PMID 16100110
- Rush ET et al. (2017) Dolichol kinase deficiency (DOLK-CDG): Two new cases and expansion of phenotype. Am J Med Genet A. PMID 28816422
- Thiel C et al. . PMID 12684507
- Hansske B et al. (2002) Deficiency of UDP-galactose:N-acetylglucosamine beta-1,4-galactosyltransferase I causes the congenital disorder of glycosylation type IId. J Clin Invest. PMID 11901181
- Wu X et al. (2003) Deficiency of UDP-GlcNAc:Dolichol Phosphate N-Acetylglucosamine-1 Phosphate Transferase (DPAGT1) causes a novel congenital disorder of Glycosylation Type Ij. Hum Mutat. PMID 12872255
- Garshasbi M et al. (2008) A defect in the TUSC3 gene is associated with autosomal recessive mental retardation. Am J Hum Genet. PMID 18452889
- Tan J et al. (1995) The human UDP-N-acetylglucosamine: alpha-6-D-mannoside-beta-1,2- N-acetylglucosaminyltransferase II gene (MGAT2). Cloning of genomic DNA, localization to chromosome 14q21, expression in insect cells and purification of the recombinant protein. Eur J Biochem. PMID 7635144
- Rind N et al. (2010) A severe human metabolic disease caused by deficiency of the endoplasmatic mannosyltransferase hALG11 leads to congenital disorder of glycosylation-Ip. Hum Mol Genet. PMID 20080937
- Schwarz M et al. (2004) Deficiency of GDP-Man:GlcNAc2-PP-dolichol mannosyltransferase causes congenital disorder of glycosylation type Ik. Am J Hum Genet. PMID 14973778
- Kranz C et al. (2001) A mutation in the human MPDU1 gene causes congenital disorder of glycosylation type If (CDG-If). J Clin Invest. PMID 11733556
- Uemura M et al. (2008) Novel 5 alpha-steroid reductase (SRD5A3, type-3) is overexpressed in hormone-refractory prostate cancer. Cancer Sci. PMID 17986282
- Weinstein M et al. (2005) CDG-IL: an infant with a novel mutation in the ALG9 gene and additional phenotypic features. Am J Med Genet A. PMID 15945070
- Körner C et al. (1999) Carbohydrate deficient glycoprotein syndrome type IV: deficiency of dolichyl-P-Man:Man(5)GlcNAc(2)-PP-dolichyl mannosyltransferase. EMBO J. PMID 10581255
- Miller BS et al. (2011) Pubertal development in ALG6 deficiency (congenital disorder of glycosylation type Ic). Mol Genet Metab. PMID 21334936
- Dick HM et al. (1970) Pitfalls in early diagnosis of oral epidermoid carcinoma. J Can Dent Assoc (Tor). PMID 5288798
- Kranz C et al. . PMID 14973782
- Blau et al. (2014) Physician's Guide to the Diagnosis, Treatment, and Follow-Up of inherited Metabolic Diseases ISBN 978-3-642400337-8. ISBN 9783642403361
- Cantagrel V et al. (2010) SRD5A3 is required for converting polyprenol to dolichol and is mutated in a congenital glycosylation disorder. Cell. PMID 20637498
- Makridakis NM et al. (2000) Biochemical and pharmacogenetic dissection of human steroid 5 alpha-reductase type II. Pharmacogenetics. PMID 10898110
- Würde AE et al. (2012) Congenital disorder of glycosylation type Ij (CDG-Ij, DPAGT1-CDG): extending the clinical and molecular spectrum of a rare disease. Mol Genet Metab. PMID 22304930
- Tan J et al. (1996) Mutations in the MGAT2 gene controlling complex N-glycan synthesis cause carbohydrate-deficient glycoprotein syndrome type II, an autosomal recessive disease with defective brain development. Am J Hum Genet. PMID 8808595
- Molinari F et al. (2008) Oligosaccharyltransferase-subunit mutations in nonsyndromic mental retardation. Am J Hum Genet. PMID 18455129
- Chantret I et al. (2003) A deficiency in dolichyl-P-glucose:Glc1Man9GlcNAc2-PP-dolichyl alpha3-glucosyltransferase defines a new subtype of congenital disorders of glycosylation. J Biol Chem. PMID 12480927
- Quelhas D et al. (2007) Congenital disorder of glycosylation type Ia: searching for the origin of common mutations in PMM2. Ann Hum Genet. PMID 17166182
- Lefeber DJ et al. (2009) Deficiency of Dol-P-Man synthase subunit DPM3 bridges the congenital disorders of glycosylation with the dystroglycanopathies. Am J Hum Genet. PMID 19576565
- Frank CG et al. (2005) ALG9 mannosyltransferase is involved in two different steps of lipid-linked oligosaccharide biosynthesis. Glycobiology. PMID 15987956
- Maeda Y et al. . PMID 10835346
- Cormier-Daire V et al. (2000) Congenital disorders of glycosylation IIa cause growth retardation, mental retardation, and facialdysmorphism. J Med Genet. PMID 11228641
- De Praeter CM et al. (2000) A novel disorder caused by defective biosynthesis of N-linked oligosaccharides due to glucosidase I deficiency. Am J Hum Genet. PMID 10788335